One subsystem of AGORA2 Paeniclostridium sordellii DA108, a genome-scale metabolic model of Paeniclostridium sordellii DA108, version 2.01: 4 reactions and 5 genes.
Reactions are grouped by the subsystem they have in other AGORA2 strains.

1. Adenine Phosphoribosyltransferase, EC 2.4.2.7, 2.4.2.8
   Adenine + 5-Phospho-alpha-D-ribose 1-diphosphate -> AMP + Diphosphate  (cytoplasm)
   Genes: Paeniclostridium_sordellii_DA108__.RAST.CDS.3222
   Rhea 16612; KEGG R00190; MetaNetX MNXR95482

2. Guanine Phosphoribosyltransferase, EC 2.4.2.22, 2.4.2.7, 2.4.2.8
   Guanine + 5-Phospho-alpha-D-ribose 1-diphosphate -> GMP + Diphosphate  (cytoplasm)
   Genes: Paeniclostridium_sordellii_DA108__.RAST.CDS.2974 or Paeniclostridium_sordellii_DA108__.RAST.CDS.2260
   Rhea 25427; KEGG R01229; MetaNetX MNXR100409

3. Hypoxanthine Phosphoribosyltransferase (Hypoxanthine), EC 2.4.2.8
   Hypoxanthine + 5-Phospho-alpha-D-ribose 1-diphosphate -> IMP + Diphosphate  (cytoplasm)
   Genes: Paeniclostridium_sordellii_DA108__.RAST.CDS.2260 or Paeniclostridium_sordellii_DA108__.RAST.CDS.2974
   Rhea 17976; KEGG R01132; MetaNetX MNXR100752

4. uracil phosphoribosyltransferase, EC 2.4.2.9
   5-Phospho-alpha-D-ribose 1-diphosphate + uracil -> Diphosphate + UMP  (cytoplasm)
   Genes: Paeniclostridium_sordellii_DA108__.RAST.CDS.2186 and (Paeniclostridium_sordellii_DA108__.RAST.CDS.2186 or Paeniclostridium_sordellii_DA108__.RAST.CDS.24)
   KEGG R00966; MetaNetX MNXR105142

Subsystem: Nucleotide salvage pathway